One subsystem of EMBL GEMs Sorangium cellulosum So ce56 So ce 56, a genome-scale metabolic model of Sorangium cellulosum So ce56 So ce 56: 19 reactions and 4 genes.
The model file names no subsystems; reactions are grouped by the subsystem or pathway that their identifiers have in BiGG, VMH, KEGG or MetaCyc, so a group may be only a fragment of its pathway.

1. 3-methylbutanoic acid transport via diffusion (extracellular to periplasm)
   3-Methylbutanoic acid [extracellular space] <=> 3-Methylbutanoic acid [periplasm]
   Genes: WP_012240675.1 or WP_049876514.1

2. 4-hydroxybenzaldehyde transport via diffusion (extracellular to periplasm)
   4-Hydroxybenzaldehyde [extracellular space] <=> 4-Hydroxybenzaldehyde [periplasm]
   Genes: WP_012240675.1 or WP_049876514.1

3. 4-Hydroxybenzoate transport (extracellular)
   4-Hydroxybenzoate [extracellular space] <=> 4-Hydroxybenzoate [periplasm]
   Genes: WP_012240675.1 or WP_049876514.1

4. Arsenate transporter (extracellular to periplasm)
   Arsenate [extracellular space] <=> Arsenate [periplasm]
   Genes: WP_012240675.1 or WP_049876514.1

5. Butanol transport via diffusion (extracellular to periplasm)
   Butanol [extracellular space] <=> Butanol [periplasm]
   Genes: WP_012240675.1 or WP_049876514.1

6. Benzaldehyde transport via diffusion (Extra-organism to periplasm)
   Benzaldehyde [periplasm] <=> Benzaldehyde [extracellular space]
   Genes: WP_012240675.1 or WP_049876514.1

7. Cromate transport via diffusion (extracellular to periplasm)
   Chromate [extracellular space] <=> Chromate [periplasm]
   Genes: WP_012240675.1 or WP_049876514.1

8. Deoxyadenosine transport via diffusion (extracellular to periplasm)
   Deoxyadenosine [extracellular space] <=> Deoxyadenosine [periplasm]

9. Deoxycytidine transport via diffusion (extracellular to periplasm)
   Deoxycytidine [extracellular space] <=> Deoxycytidine [periplasm]

10. Guanine transport via diffusion (extracellular to periplasm)
   Guanine [extracellular space] <=> Guanine [periplasm]
   Genes: WP_012240675.1 or WP_049876514.1

11. 4-hydroxyphenylacetate transport via diffusion (extracellular to periplasm)
   4-Hydroxyphenylacetate [extracellular space] <=> 4-Hydroxyphenylacetate [periplasm]
   Genes: WP_012241749.1

12. Isobutyrate transport via diffusion (extracellular to periplasm)
   Isobutyrate [extracellular space] <=> Isobutyrate [periplasm]
   Genes: WP_012240675.1 or WP_049876514.1

13. Inosine transport via diffusion (extracellular to periplasm)
   Inosine [extracellular space] <=> Inosine [periplasm]

14. Nitrogen exchange, diffusion (extra-organism to periplasm)
   Nitrogen [extracellular space] <=> Nitrogen [periplasm]
   Genes: WP_012240675.1 or WP_049876514.1

15. Oxalate:Formate antiporter (extracellular to periplasm)
   Oxalate [extracellular space] <=> Oxalate [periplasm]
   Genes: WP_012240675.1 or WP_049876514.1

16. Toluene  outer membrane porin transport
   Toluene [extracellular space] <=> Toluene [periplasm]
   Genes: WP_012240675.1 or WP_049876514.1

17. Uridine transport via diffusion (extracellular to periplasm)
   Uridine [extracellular space] <=> Uridine [periplasm]

18. Vanillin transport via diffusion  extracellular to periplasm
   Vanillin [extracellular space] <=> Vanillin [periplasm]
   Genes: WP_044964399.1

19. Vanillate transport via diffusion  extracellular to periplasm
   Vanillate [extracellular space] <=> Vanillate [periplasm]
   Genes: WP_044964399.1

Genes: WP_012240675.1, WP_049876514.1, WP_012241749.1, WP_044964399.1

Subsystem: Transport, Outer Membrane